Tricarboxylic acid cycle in Prosthecobacter gellanilyticus

Class: Carbohydrate metabolism. Proteins placed by automatic annotation (unreviewed entries).

Sub-pathway: (S)-malate from fumarate
Step 1 of 1: fumarate hydratase (EC 4.2.1.2). Genes: fumC (BGE01nite_49510, A0A512MFZ1)
  (S)-malate = fumarate + H2O [RHEA:12460]

Sub-pathway: isocitrate from oxaloacetate
Step 1 of 2: citrate synthase (unknown stereospecificity) (EC 2.3.3.16); citrate (Si)-synthase (EC 2.3.3.1); 2-methylcitrate synthase (EC 2.3.3.5). Genes: BGE01nite_35880 (A0A512MC46)
  oxaloacetate + acetyl-CoA + H2O = citrate + CoA + H(+) [RHEA:16845]
  propanoyl-CoA + oxaloacetate + H2O = (2S,3S)-2-methylcitrate + CoA + H(+) [RHEA:23780]
Step 2 of 2: aconitate hydratase (EC 4.2.1.3). Genes: rpfA (BGE01nite_23480, A0A512M8K5)
  citrate = D-threo-isocitrate [RHEA:10336]

Sub-pathway: succinate from succinyl-CoA (ligase route)
Step 1 of 1: succinate--CoA ligase (ADP-forming) (EC 6.2.1.5); succinate--CoA ligase (GDP-forming) (EC 6.2.1.4). Genes: sucC (BGE01nite_21250, A0A512M7X7), sucD (BGE01nite_55560, A0A512MHP5)
  succinate + ATP + CoA = succinyl-CoA + ADP + phosphate [RHEA:17661]
  GTP + succinate + CoA = succinyl-CoA + GDP + phosphate [RHEA:22120]
